Pathway: Diterpenoid biosynthesis - Camellia sinensis (tea plant)
KEGG pathway csin00904
Organism: Camellia sinensis (tea plant) (Eukaryotes > Plants > Eudicots > Tea family)
Derived from the reference map by orthology, which does not show that the pathway is active here.
Class: Metabolism > Metabolism of terpenoids and polyketides

[Gibberellin A12 biosynthesis, plants, GAPP => GA12 (module M00927, complete in this genome)]
Step 1: Geranylgeranyl diphosphate <=> ent-Copalyl diphosphate (R02068, EC 5.5.1.13). Catalysed by ent-copalyl diphosphate synthase: GA1 (114314501).
Step 2: ent-Copalyl diphosphate => ent-Kaurene. ent-Copalyl diphosphate <=> ent-Kaurene + Diphosphate (R05092, EC 4.2.3.19). Catalysed by ent-kaurene synthase: 114262481, 114279873.
Step 3: ent-Kaurene => Kaur-16-en-18-ol. ent-Kaurene + [Reduced NADPH---hemoprotein reductase] + Oxygen <=> Kaur-16-en-18-ol + [Oxidized NADPH---hemoprotein reductase] + H2O (R06291, EC 1.14.14.86). Catalysed by ent-kaurene oxidase: 114260575, 114314457.
Step 4: Kaur-16-en-18-ol => Kaur-16-en-18-al. Kaur-16-en-18-ol + [Reduced NADPH---hemoprotein reductase] + Oxygen <=> Kaur-16-en-18-al + [Oxidized NADPH---hemoprotein reductase] + 2 H2O (R06292, EC 1.14.14.86). Catalysed by ent-kaurene oxidase: 114260575, 114314457.
Step 5: Kaur-16-en-18-al => Kaur-16-en-18-oic acid. Kaur-16-en-18-al + [Reduced NADPH---hemoprotein reductase] + Oxygen <=> Kaur-16-en-18-oic acid + [Oxidized NADPH---hemoprotein reductase] + H2O (R06293, EC 1.14.14.86). Catalysed by ent-kaurene oxidase: 114260575, 114314457.
Step 6: Kaur-16-en-18-oic acid => ent-7alpha-Hydroxykaur-16-en-19-oic acid. Kaur-16-en-18-oic acid + [Reduced NADPH---hemoprotein reductase] + Oxygen <=> ent-7alpha-Hydroxykaur-16-en-19-oic acid + [Oxidized NADPH---hemoprotein reductase] + H2O (R06294, EC 1.14.14.107). Catalysed by ent-kaurenoic acid monooxygenase: 114264635, 114274344.
Step 7: ent-7alpha-Hydroxykaur-16-en-19-oic acid => Gibberellin A12 aldehyde. ent-7alpha-Hydroxykaur-16-en-19-oic acid + [Reduced NADPH---hemoprotein reductase] + Oxygen <=> Gibberellin A12 aldehyde + [Oxidized NADPH---hemoprotein reductase] + 2 H2O (R06295, EC 1.14.14.107). Catalysed by ent-kaurenoic acid monooxygenase: 114264635, 114274344.
Step 8: Gibberellin A12 aldehyde => Gibberellin A12. Gibberellin A12 aldehyde + [Reduced NADPH---hemoprotein reductase] + Oxygen <=> Gibberellin A12 + [Oxidized NADPH---hemoprotein reductase] + H2O (R06297, EC 1.14.14.107). Catalysed by ent-kaurenoic acid monooxygenase: 114264635, 114274344.

[Gibberellin A4/A1 biosynthesis, plants, GA12/GA53 => GA4/GA1 (module M00928, complete in this genome)]
Step 1: Gibberellin A12 => Gibberellin A15 open lactone. Gibberellin A12 + 2-Oxoglutarate + Oxygen <=> Gibberellin A15 open lactone + Succinate + CO2 (R06322, EC 1.14.11.12). Catalysed by gibberellin-44 dioxygenase: 114282485, 114293010, 114299186, 114300478, 114305782, 114307434, 114307444, 114311897, 114312400, 114319714.
Step 2: Gibberellin A15 open lactone => Gibberellin A24. Gibberellin A15 open lactone + 2-Oxoglutarate + Oxygen <=> Gibberellin A24 + Succinate + CO2 + H2O (R06323, EC 1.14.11.12). Catalysed by gibberellin-44 dioxygenase: 114282485, 114293010, 114299186, 114300478, 114305782, 114307434, 114307444, 114311897, 114312400, 114319714.
Step 3: Gibberellin A24 => Gibberellin A9. Gibberellin A24 <=> Gibberellin A9 + CO2 (R06326, EC 1.14.11.12). Catalysed by gibberellin-44 dioxygenase: 114282485, 114293010, 114299186, 114300478, 114305782, 114307434, 114307444, 114311897, 114312400, 114319714.
Step 4: Gibberellin A9 => Gibberellin A4. Gibberellin A9 + 2-Oxoglutarate + Oxygen <=> Gibberellin A4 + Succinate + CO2 (R06336, EC 1.14.11.15). Catalysed by gibberellin 3beta-dioxygenase: 114263297, 114264146, 114287442, 114321304.
Step 5: New starting compound: Gibberellin A53 => Gibberellin A44 diacid. Gibberellin A53 + 2-Oxoglutarate + Oxygen <=> Gibberellin A44 diacid + Succinate + CO2 (R05097, EC 1.14.11.12). Catalysed by gibberellin-44 dioxygenase: 114282485, 114293010, 114299186, 114300478, 114305782, 114307434, 114307444, 114311897, 114312400, 114319714.
Step 6: Gibberellin A44 diacid => Gibberellin A19. Gibberellin A44 diacid + 2-Oxoglutarate + Oxygen <=> Gibberellin A19 + Succinate + CO2 + H2O (R03806, EC 1.14.11.12). Catalysed by gibberellin-44 dioxygenase: 114282485, 114293010, 114299186, 114300478, 114305782, 114307434, 114307444, 114311897, 114312400, 114319714.
Step 7: Gibberellin A19 => Gibberellin A20. Gibberellin A19 + 2 2-Oxoglutarate + 2 Oxygen <=> Gibberellin A20 + 3 CO2 + 2 Succinate + H2O (R03807, EC 1.14.11.12). Catalysed by gibberellin-44 dioxygenase: 114282485, 114293010, 114299186, 114300478, 114305782, 114307434, 114307444, 114311897, 114312400, 114319714.
Step 8: Gibberellin A20 => Gibberellin A1. Gibberellin A20 + 2-Oxoglutarate + Oxygen <=> Gibberellin A1 + Succinate + CO2 (R03009, EC 1.14.11.15). Catalysed by gibberellin 3beta-dioxygenase: 114263297, 114264146, 114287442, 114321304.

[Further reactions]
* Geranylgeranyl diphosphate <=> (E,E)-Geranyllinalool. Geranylgeranyl diphosphate + H2O <=> (E,E)-Geranyllinalool + Diphosphate (R10533, EC 4.2.3.144). Catalysed by geranyllinalool synthase: 114267916, 114295608, 114295609, 114318211.
* (E,E)-Geranyllinalool <=> (E,E)-4,8,12-Trimethyltrideca-1,3,7,11-tetraene. (E,E)-Geranyllinalool + [Reduced NADPH---hemoprotein reductase] + Oxygen <=> (E,E)-4,8,12-Trimethyltrideca-1,3,7,11-tetraene + But-3-en-2-one + [Oxidized NADPH---hemoprotein reductase] + 2 H2O (R10562, EC 1.14.14.58). Catalysed by trimethyltridecatetraene/dimethylnonatriene synthase: 114262550, 114265929, 114313174.
* ent-7alpha-Hydroxykaur-16-en-19-oic acid => 6beta,7beta-Dihydroxykaurenoic acid. ent-7alpha-Hydroxykaur-16-en-19-oic acid + [Reduced NADPH---hemoprotein reductase] + Oxygen <=> 6beta,7beta-Dihydroxykaurenoic acid + [Oxidized NADPH---hemoprotein reductase] + H2O (R06296, EC 1.14.14.107). Catalysed by ent-kaurenoic acid monooxygenase: 114264635, 114274344.
* Gibberellin A4 => Gibberellin A34. Gibberellin A4 + 2-Oxoglutarate + Oxygen <=> Gibberellin A34 + Succinate + CO2 (R06338, EC 1.14.11.13). Catalysed by gibberellin 2beta-dioxygenase: 114256806, 114261212, 114269581, 114282029, 114283468, 114283997, 114295999, 114298457, GA2OX8 (114301116), 114302160, 114302317, 114304895, 114310071, 114319613, 114320601.
* Gibberellin A34 <=> Gibberellin A34-catabolite (R06342, EC 1.14.11.13). Catalysed by gibberellin 2beta-dioxygenase: 114256806, 114261212, 114269581, 114282029, 114283468, 114283997, 114295999, 114298457, GA2OX8, 114302160, 114302317, 114304895, 114310071, 114319613, 114320601.
* Gibberellin A1 => Gibberellin A8. Gibberellin A1 + 2-Oxoglutarate + Oxygen <=> Gibberellin A8 + Succinate + CO2 (R03008, EC 1.14.11.13). Catalysed by gibberellin 2beta-dioxygenase: 114256806, 114261212, 114269581, 114282029, 114283468, 114283997, 114295999, 114298457, GA2OX8, 114302160, 114302317, 114304895, 114310071, 114319613, 114320601.
* Gibberellin A8 <=> Gibberellin A8-catabolite (R06345, EC 1.14.11.13). Catalysed by gibberellin 2beta-dioxygenase: 114256806, 114261212, 114269581, 114282029, 114283468, 114283997, 114295999, 114298457, GA2OX8, 114302160, 114302317, 114304895, 114310071, 114319613, 114320601.
* Gibberellin A20 => Gibberellin A29. Gibberellin A20 + 2-Oxoglutarate + Oxygen <=> Gibberellin A29 + Succinate + CO2 (R03809, EC 1.14.11.13). Catalysed by gibberellin 2beta-dioxygenase: 114256806, 114261212, 114269581, 114282029, 114283468, 114283997, 114295999, 114298457, GA2OX8, 114302160, 114302317, 114304895, 114310071, 114319613, 114320601.
* Gibberellin A29 <=> Gibberellin A29-catabolite (R06344, EC 1.14.11.13). Catalysed by gibberellin 2beta-dioxygenase: 114256806, 114261212, 114269581, 114282029, 114283468, 114283997, 114295999, 114298457, GA2OX8, 114302160, 114302317, 114304895, 114310071, 114319613, 114320601.
* Gibberellin A9 => Gibberellin A51. Gibberellin A9 + 2-Oxoglutarate + Oxygen <=> Gibberellin A51 + Succinate + CO2 (R06337, EC 1.14.11.13). Catalysed by gibberellin 2beta-dioxygenase: 114256806, 114261212, 114269581, 114282029, 114283468, 114283997, 114295999, 114298457, GA2OX8, 114302160, 114302317, 114304895, 114310071, 114319613, 114320601.
* Gibberellin A51 <=> Gibberellin A51-catabolite (R06343, EC 1.14.11.13). Catalysed by gibberellin 2beta-dioxygenase: 114256806, 114261212, 114269581, 114282029, 114283468, 114283997, 114295999, 114298457, GA2OX8, 114302160, 114302317, 114304895, 114310071, 114319613, 114320601.

[Modules complete in this genome]
* Gibberellin A12 biosynthesis, plants, GAPP => GA12 (M00927)
* Gibberellin A4/A1 biosynthesis, plants, GA12/GA53 => GA4/GA1 (M00928)
